A KEGG organism pathway
Organism: Rugosibacter aromaticivorans (Prokaryotes > Bacteria > Betaproteobacteria > Rugosibacter)
Projected from a reference pathway through KEGG orthologs, so not all of it need apply to this organism.

Reaction sequence 1:
(1) 5-Phospho-alpha-D-ribose 1-diphosphate + L-Glutamine => 5-Phosphoribosylamine. 5-Phosphoribosylamine + Diphosphate + L-Glutamate <=> L-Glutamine + 5-Phospho-alpha-D-ribose 1-diphosphate + H2O (R01072, EC 2.4.2.14). Catalysed by amidophosphoribosyltransferase: PG1C_05505.
(2) 5-Phosphoribosylamine => 5'-Phosphoribosylglycinamide. ATP + 5-Phosphoribosylamine + Glycine <=> ADP + Orthophosphate + 5'-Phosphoribosylglycinamide (R04144, EC 6.3.4.13). Catalysed by phosphoribosylamine---glycine ligase: PG1C_02070.
(3) 5'-Phosphoribosylglycinamide => 5'-Phosphoribosyl-N-formylglycinamide. 10-Formyltetrahydrofolate + 5'-Phosphoribosylglycinamide <=> Tetrahydrofolate + 5'-Phosphoribosyl-N-formylglycinamide (R04325, EC 2.1.2.2). Catalysed by phosphoribosylglycinamide formyltransferase 1: PG1C_07255. Alternatively: Formate + ATP + 5'-Phosphoribosylglycinamide <=> ADP + Orthophosphate + 5'-Phosphoribosyl-N-formylglycinamide (R06974, EC 6.3.1.21). Catalysed by phosphoribosylglycinamide formyltransferase 2: PG1C_01440.
(4) 5'-Phosphoribosyl-N-formylglycinamide => 2-(Formamido)-N1-(5'-phosphoribosyl)acetamidine. ATP + 5'-Phosphoribosyl-N-formylglycinamide + L-Glutamine + H2O <=> ADP + Orthophosphate + 2-(Formamido)-N1-(5'-phosphoribosyl)acetamidine + L-Glutamate (R04463, EC 6.3.5.3). Catalysed by phosphoribosylformylglycinamidine synthase: PG1C_07775.
(5) 2-(Formamido)-N1-(5'-phosphoribosyl)acetamidine => Aminoimidazole ribotide. ATP + 2-(Formamido)-N1-(5'-phosphoribosyl)acetamidine <=> ADP + Orthophosphate + Aminoimidazole ribotide (R04208, EC 6.3.3.1). Catalysed by phosphoribosylformylglycinamidine cyclo-ligase: PG1C_03245.
(6) Aminoimidazole ribotide => 5-Carboxyamino-1-(5-phospho-D-ribosyl)imidazole. ATP + Aminoimidazole ribotide + HCO3- <=> ADP + Orthophosphate + 5-Carboxyamino-1-(5-phospho-D-ribosyl)imidazole (R07404, EC 6.3.4.18). Catalysed by 5-(carboxyamino)imidazole ribonucleotide synthase: PG1C_09860.
(7) 5-Carboxyamino-1-(5-phospho-D-ribosyl)imidazole <=> 1-(5-Phospho-D-ribosyl)-5-amino-4-imidazolecarboxylate (R07405, EC 5.4.99.18). Catalysed by 5-(carboxyamino)imidazole ribonucleotide mutase: PG1C_06155, PG1C_09865.
(8) 1-(5-Phospho-D-ribosyl)-5-amino-4-imidazolecarboxylate <=> 1-(5'-Phosphoribosyl)-5-amino-4-(N-succinocarboxamide)-imidazole. ATP + 1-(5-Phospho-D-ribosyl)-5-amino-4-imidazolecarboxylate + L-Aspartate <=> ADP + Orthophosphate + 1-(5'-Phosphoribosyl)-5-amino-4-(N-succinocarboxamide)-imidazole (R04591, EC 6.3.2.6). Catalysed by phosphoribosylaminoimidazole-succinocarboxamide synthase: PG1C_12265.
(9) 1-(5'-Phosphoribosyl)-5-amino-4-(N-succinocarboxamide)-imidazole <=> 1-(5'-Phosphoribosyl)-5-amino-4-imidazolecarboxamide. 1-(5'-Phosphoribosyl)-5-amino-4-(N-succinocarboxamide)-imidazole <=> Fumarate + 1-(5'-Phosphoribosyl)-5-amino-4-imidazolecarboxamide (R04559, EC 4.3.2.2). Catalysed by adenylosuccinate lyase: PG1C_11860.
(10) 1-(5'-Phosphoribosyl)-5-amino-4-imidazolecarboxamide => 1-(5'-Phosphoribosyl)-5-formamido-4-imidazolecarboxamide. 10-Formyltetrahydrofolate + 1-(5'-Phosphoribosyl)-5-amino-4-imidazolecarboxamide <=> Tetrahydrofolate + 1-(5'-Phosphoribosyl)-5-formamido-4-imidazolecarboxamide (R04560, EC 2.1.2.3). Catalysed by phosphoribosylaminoimidazolecarboxamide formyltransferase / IMP cyclohydrolase: purH (PG1C_02080).
(11) 1-(5'-Phosphoribosyl)-5-formamido-4-imidazolecarboxamide <=> IMP. IMP + H2O <=> 1-(5'-Phosphoribosyl)-5-formamido-4-imidazolecarboxamide (R01127, EC 3.5.4.10). Catalysed by phosphoribosylaminoimidazolecarboxamide formyltransferase / IMP cyclohydrolase: purH.

Reaction sequence 2:
(1) IMP => Xanthosine 5'-phosphate. IMP + NAD+ + H2O <=> Xanthosine 5'-phosphate + NADH + H+ (R01130, EC 1.1.1.205). Catalysed by IMP dehydrogenase: PG1C_04700.
(2) Xanthosine 5'-phosphate => GMP. ATP + Xanthosine 5'-phosphate + Ammonia <=> AMP + Diphosphate + GMP (R01230, EC 6.3.5.2). Catalysed by GMP synthase (glutamine-hydrolysing): guaA (PG1C_04705). Alternatively: ATP + Xanthosine 5'-phosphate + L-Glutamine + H2O <=> AMP + Diphosphate + GMP + L-Glutamate (R01231, EC 6.3.5.2). Catalysed by GMP synthase (glutamine-hydrolysing): guaA.
(3) GMP <=> GDP. ATP + GMP <=> ADP + GDP (R00332, EC 2.7.4.8). Catalysed by guanylate kinase: PG1C_03415.
(4) GDP <=> GTP. ATP + GDP <=> ADP + GTP (R00330, EC 2.7.4.6). Catalysed by nucleoside-diphosphate kinase: PG1C_11975.

Reaction sequence 3:
(1) IMP => N6-(1,2-Dicarboxyethyl)-AMP. GTP + IMP + L-Aspartate <=> GDP + Orthophosphate + N6-(1,2-Dicarboxyethyl)-AMP (R01135, EC 6.3.4.4). Catalysed by adenylosuccinate synthase: PG1C_11900.
(2) N6-(1,2-Dicarboxyethyl)-AMP => AMP. N6-(1,2-Dicarboxyethyl)-AMP <=> Fumarate + AMP (R01083, EC 4.3.2.2). Catalysed by adenylosuccinate lyase: PG1C_11860.
(3) AMP <=> ADP. ATP + AMP <=> 2 ADP (R00127, EC 2.7.4.3). Catalysed by adenylate kinase: PG1C_08435.
(4) ADP <=> ATP. ATP + NDP <=> ADP + Nucleoside triphosphate (R00331, EC 2.7.4.6). Catalysed by nucleoside-diphosphate kinase: PG1C_11975.

Reaction sequence 4:
(1) ADP => dADP. dADP + Thioredoxin disulfide + H2O <=> Thioredoxin + ADP (R02017, EC 1.17.4.1). Catalysed by ribonucleoside-diphosphate reductase alpha chain: PG1C_06270.
(2) dADP <=> dATP. ATP + dADP <=> ADP + dATP (R01137, EC 2.7.4.6). Catalysed by nucleoside-diphosphate kinase: PG1C_11975.
(3) New starting compound: GDP => dGDP. dGDP + Thioredoxin disulfide + H2O <=> GDP + Thioredoxin (R02019, EC 1.17.4.1). Catalysed by ribonucleoside-diphosphate reductase alpha chain: PG1C_06270.
(4) dGDP <=> dGTP. ATP + dGDP <=> ADP + dGTP (R01857, EC 2.7.4.6). Catalysed by nucleoside-diphosphate kinase: PG1C_11975.
(5) New starting compound: CDP => dCDP. dCDP + Thioredoxin disulfide + H2O <=> Thioredoxin + CDP (R02024, EC 1.17.4.1). Catalysed by ribonucleoside-diphosphate reductase alpha chain: PG1C_06270.
(6) dCDP => dCTP. ATP + dCDP <=> ADP + dCTP (R02326, EC 2.7.4.6). Catalysed by nucleoside-diphosphate kinase: PG1C_11975.
(7) New starting compound: UDP => dUDP. dUDP + Thioredoxin disulfide + H2O <=> Thioredoxin + UDP (R02018, EC 1.17.4.1). Catalysed by ribonucleoside-diphosphate reductase alpha chain: PG1C_06270.
(8) dUDP => dUTP. ATP + dUDP <=> ADP + dUTP (R02331, EC 2.7.4.6). Catalysed by nucleoside-diphosphate kinase: PG1C_11975.

Reaction sequence 5 (genes listed for only part of it):
(1) AMP => IMP. Reaction R00181. No gene is listed for this step.
(2) IMP => Inosine. IMP + H2O <=> Inosine + Orthophosphate (R01126, EC 3.1.3.5, 3.1.3.-). Catalysed by 5'-nucleotidase: PG1C_04950; 5'/3'-nucleotidase: PG1C_11670; GMP/IMP 5'-nucleotidase: PG1C_00960.
(3) From the substrate of step 1: AMP => Adenosine. AMP + H2O <=> Adenosine + Orthophosphate (R00183, EC 3.1.3.5). Catalysed by 5'-nucleotidase: PG1C_04950; 5'/3'-nucleotidase: PG1C_11670.
(4) Adenosine => Inosine. Adenosine + H2O <=> Inosine + Ammonia (R01560, EC 3.5.4.4). Catalysed by purine-nucleoside/S-methyl-5'-thioadenosine phosphorylase / adenosine deaminase: PG1C_07215.
(5) Inosine <=> Hypoxanthine. Inosine + Orthophosphate <=> Hypoxanthine + alpha-D-Ribose 1-phosphate (R01863, EC 2.4.2.1). Catalysed by purine-nucleoside/S-methyl-5'-thioadenosine phosphorylase / adenosine deaminase: PG1C_07215; purine/pyrimidine-nucleoside phosphorylase: PG1C_10595.
(6) Hypoxanthine => Xanthine. Reaction R01768 or R01769. No gene is listed for this step.
(7) Xanthine => Urate. Reaction R02103 or R02107. No gene is listed for this step.

Reaction sequence 6 (genes listed for only part of it):
(1) GMP => Guanosine. GMP + H2O <=> Guanosine + Orthophosphate (R01227, EC 3.1.3.5, 3.1.3.-). Catalysed by 5'-nucleotidase: PG1C_04950; 5'/3'-nucleotidase: PG1C_11670; GMP/IMP 5'-nucleotidase: PG1C_00960.
(2) Guanosine <=> Guanine. Guanosine + Orthophosphate <=> Guanine + alpha-D-Ribose 1-phosphate (R02147, EC 2.4.2.1). Catalysed by purine-nucleoside/S-methyl-5'-thioadenosine phosphorylase / adenosine deaminase: PG1C_07215; purine/pyrimidine-nucleoside phosphorylase: PG1C_10595.
(3) Guanine => Xanthine. Reaction R01676. No gene is listed for this step.
(4) Xanthine => Urate. Reaction R02103 or R02107. No gene is listed for this step.

Further reactions:
- D-Ribose 5-phosphate => 5-Phospho-alpha-D-ribose 1-diphosphate. ATP + D-Ribose 5-phosphate <=> AMP + 5-Phospho-alpha-D-ribose 1-diphosphate (R01049, EC 2.7.6.1). Catalysed by ribose-phosphate pyrophosphokinase: PG1C_01715.
- Hypoxanthine => IMP. IMP + Diphosphate <=> Hypoxanthine + 5-Phospho-alpha-D-ribose 1-diphosphate (R01132, EC 2.4.2.8). Catalysed by hypoxanthine phosphoribosyltransferase: PG1C_04505.
- dAMP <=> dADP. ATP + dAMP <=> ADP + dADP (R01547, EC 2.7.4.3). Catalysed by adenylate kinase: PG1C_08435.
- dAMP <=> Deoxyadenosine. dAMP + H2O <=> Deoxyadenosine + Orthophosphate (R02088, EC 3.1.3.5, 3.1.3.89). Catalysed by 5'-nucleotidase: PG1C_04950; 5'/3'-nucleotidase: PG1C_11670; 5'-nucleotidase: PG1C_04965.
- Adenosine <=> AMP. ATP + Adenosine <=> ADP + AMP (R00185, EC 2.7.1.20). Catalysed by adenosine kinase: PG1C_01535.
- Adenosine <=> Adenine. Adenosine + Orthophosphate <=> Adenine + alpha-D-Ribose 1-phosphate (R01561, EC 2.4.2.1). Catalysed by purine-nucleoside/S-methyl-5'-thioadenosine phosphorylase / adenosine deaminase: PG1C_07215; purine/pyrimidine-nucleoside phosphorylase: PG1C_10595.
- Xanthine => Xanthosine 5'-phosphate. Xanthosine 5'-phosphate + Diphosphate <=> Xanthine + 5-Phospho-alpha-D-ribose 1-diphosphate (R02142, EC 2.4.2.8). Catalysed by hypoxanthine phosphoribosyltransferase: PG1C_04505.
- Xanthosine 5'-phosphate => Xanthosine. Xanthosine 5'-phosphate + H2O <=> Xanthosine + Orthophosphate (R02719, EC 3.1.3.5). Catalysed by 5'-nucleotidase: PG1C_04950; 5'/3'-nucleotidase: PG1C_11670.
- Xanthosine <=> Xanthine. Xanthosine + Orthophosphate <=> Xanthine + alpha-D-Ribose 1-phosphate (R02297, EC 2.4.2.1). Catalysed by purine/pyrimidine-nucleoside phosphorylase: PG1C_10595.
- P1,P4-Bis(5'-adenosyl)tetraphosphate => ADP. P1,P4-Bis(5'-adenosyl)tetraphosphate + H2O <=> 2 ADP (R00125, EC 3.6.1.41). Catalysed by bis(5'-nucleosyl)-tetraphosphatase (symmetrical): PG1C_01520.
- Guanine => GMP. GMP + Diphosphate <=> Guanine + 5-Phospho-alpha-D-ribose 1-diphosphate (R01229, EC 2.4.2.8). Catalysed by hypoxanthine phosphoribosyltransferase: PG1C_04505.
- dGTP => dGMP. dGTP + H2O <=> dGMP + Diphosphate (R01855, EC 3.6.1.-). Catalysed by XTP/dITP diphosphohydrolase: PG1C_03370.
- dGMP <=> Deoxyguanosine. dGMP + H2O <=> Deoxyguanosine + Orthophosphate (R01968, EC 3.1.3.5, 3.1.3.89). Catalysed by 5'-nucleotidase: PG1C_04950; 5'/3'-nucleotidase: PG1C_11670; 5'-nucleotidase: PG1C_04965.
- dGMP <=> dGDP. ATP + dGMP <=> ADP + dGDP (R02090, EC 2.7.4.8). Catalysed by guanylate kinase: PG1C_03415.
- N6-Succino-2-amino-2'-deoxyadenylate => dZMP. N6-Succino-2-amino-2'-deoxyadenylate <=> dZMP + Fumarate (R12851, EC 4.3.2.2). Catalysed by adenylosuccinate lyase: PG1C_11860.
- dZMP => dZDP. dZMP + ATP <=> dZDP + ADP (R12852, EC 2.7.4.8). Catalysed by guanylate kinase: PG1C_03415.
- dZDP => dZTP. dZDP + ATP <=> dZTP + ADP (R12853, EC 2.7.4.6). Catalysed by nucleoside-diphosphate kinase: PG1C_11975.
- dGTP => Deoxyguanosine. dGTP + H2O <=> Deoxyguanosine + Triphosphate (R01856, EC 3.1.5.1). Catalysed by dGTPase: PG1C_12760.
- GTP => Guanosine 3'-diphosphate 5'-triphosphate. ATP + GTP <=> AMP + Guanosine 3'-diphosphate 5'-triphosphate (R00429, EC 2.7.6.5). Catalysed by GTP pyrophosphokinase: PG1C_06480; GTP diphosphokinase / guanosine-3',5'-bis(diphosphate) 3'-diphosphatase: PG1C_03425.
- Guanosine 3'-diphosphate 5'-triphosphate <=> Guanosine 3',5'-bis(diphosphate). Guanosine 3'-diphosphate 5'-triphosphate + H2O <=> Guanosine 3',5'-bis(diphosphate) + Orthophosphate (R03409, EC 3.6.1.11, 3.6.1.40). Catalysed by exopolyphosphatase / guanosine-5'-triphosphate,3'-diphosphate pyrophosphatase: PG1C_03670.
- Guanosine 3',5'-bis(diphosphate) <=> GDP. Guanosine 3',5'-bis(diphosphate) + H2O <=> GDP + Diphosphate (R00336, EC 3.1.7.2). Catalysed by GTP diphosphokinase / guanosine-3',5'-bis(diphosphate) 3'-diphosphatase: PG1C_03425.
- IDP <=> ITP. ATP + IDP <=> ADP + ITP (R00722, EC 2.7.4.6). Catalysed by nucleoside-diphosphate kinase: PG1C_11975.
- ITP => IMP. ITP + H2O <=> IMP + Diphosphate (R00720, EC 3.6.1.66). Catalysed by XTP/dITP diphosphohydrolase: PG1C_03370.
- ADP-ribose => D-Ribose 5-phosphate. ADP-ribose + H2O <=> AMP + D-Ribose 5-phosphate (R01054, EC 3.6.1.13, 3.6.1.-). Catalysed by ADP-ribose diphosphatase: PG1C_08225.
- alpha-D-Ribose 1-phosphate <=> D-Ribose 5-phosphate (R01057, EC 5.4.2.2). Catalysed by phosphoglucomutase: PG1C_13865; phosphomannomutase / phosphoglucomutase: PG1C_13465.
- XTP => Xanthosine 5'-phosphate. XTP + H2O <=> Xanthosine 5'-phosphate + Diphosphate (R02720, EC 3.6.1.66). Catalysed by XTP/dITP diphosphohydrolase: PG1C_03370.
- dIDP <=> dITP. ATP + dIDP <=> ADP + dITP (R03530, EC 2.7.4.6). Catalysed by nucleoside-diphosphate kinase: PG1C_11975.
- dITP => 2'-Deoxyinosine 5'-phosphate. dITP + H2O <=> 2'-Deoxyinosine 5'-phosphate + Diphosphate (R03531, EC 3.6.1.66). Catalysed by XTP/dITP diphosphohydrolase: PG1C_03370.
- 3'-AMP => Adenosine. 3'-AMP + H2O <=> Adenosine + Orthophosphate (R01562, EC 3.1.3.6). Catalysed by 5'/3'-nucleotidase: PG1C_11670.
- Guanosine 3'-phosphate => Guanosine. Guanosine 3'-phosphate + H2O <=> Guanosine + Orthophosphate (R02148, EC 3.1.3.6). Catalysed by 5'/3'-nucleotidase: PG1C_11670.
- Sulfate => Adenylyl sulfate. ATP + Sulfate <=> Diphosphate + Adenylyl sulfate (R00529, EC 2.7.7.4). Catalysed by sulfate adenylyltransferase subunit 1: PG1C_12425; sulfate adenylyltransferase subunit 2: PG1C_12420.

The pathway described above: Purine metabolism - Rugosibacter aromaticivorans
KEGG pathway rbu00230
Class: Metabolism > Nucleotide metabolism

Modules complete in this genome:
- De novo purine biosynthesis, PRPP + glutamine => IMP (M00048)
- Adenine ribonucleotide biosynthesis, IMP => ADP,ATP (M00049)
- Guanine ribonucleotide biosynthesis, IMP => GDP,GTP (M00050)
- PRPP biosynthesis, ribose-5P => PRPP (M00005)
